Pathway: RNA polymerase - Brevibacillus sp. 7WMA2
KEGG pathway brw03020
Organism: Brevibacillus sp. 7WMA2 (Prokaryotes > Bacteria > Bacilli > Brevibacillus)
The steps and any description are KEGG's general ones. This genome's genes are matched to them by orthology.
Class: Genetic Information Processing > Transcription

Genes:
- rpoB (GOP56_16765): DNA-directed RNA polymerase subunit beta [K03043; EC 2.7.7.6]
- rpoC (GOP56_16770): DNA-directed RNA polymerase subunit beta' [K03046; EC 2.7.7.6]
- GOP56_16950: DNA-directed RNA polymerase subunit alpha [K03040; EC 2.7.7.6]
- GOP56_09205: DNA-directed RNA polymerase subunit omega [K03060; EC 2.7.7.6]
- GOP56_14900: DNA-directed RNA polymerase subunit delta [K03048]
